A KEGG organism pathway
Organism: Methanomicrobium antiquum (Prokaryotes > Archaea > Methanobacteriota > Methanomicrobium)
Genes are placed on KEGG's reference pathway by orthology. The organism may not use every step.

Genes
  L1994_04445: preprotein translocase subunit SecD [K03072]
  L1994_04450: protein translocase subunit SecF [K03074]
  secY (L1994_03080): preprotein translocase subunit SecY [K03076]
  ftsY (L1994_04000): signal recognition particle-docking protein FtsY [K03110]
  L1994_03995: signal recognition particle protein Srp54 [K03106; EC 3.6.5.4]

The pathway described above: Bacterial secretion system - Methanomicrobium antiquum
KEGG pathway manq03070
Class: Environmental Information Processing > Membrane transport
